One subsystem of Path2Models BMID000000141850, a genome-scale metabolic model of Pseudomonas syringae pv. phaseolicola (strain 1448A / Race 6): 9 reactions and 12 genes.
The model assigns no subsystems; reactions are grouped by the KEGG pathway of their KEGG reaction, so a group may be only a fragment of its pathway. Arrows are two-way because the pipeline did not curate directions.

1. R06885, EC 4.2.1.-
   H2O + 4,4'-dihydroxy-alpha-methylstilbene <=> 1,2-bis(4-hydroxyphenyl)propan-2-ol  (intracellular)
   Genes: PSPPH_3420

2. R06883, EC 1.14.-.-
   H2O + 1,2-bis(4-hydroxyphenyl)propan-2-ol + NAD(+) <=> H(+) + NADH(2-) + bisphenol A + dioxygen  (intracellular)
   Genes: PSPPH_2917

3. R06884, EC 1.14.13.-
   H2O + 2,2-bis(4-hydroxyphenyl)-1-propanol + NAD(+) <=> H(+) + NADH(2-) + bisphenol A + dioxygen  (intracellular)
   Genes: PSPPH_2166

4. R06888, EC 1.14.-.-
   H2O + 2,3-Bis(4-hydroxyphenyl)-1,2-propanediol + NAD(+) <=> H(+) + NADH(2-) + 2,2-bis(4-hydroxyphenyl)-1-propanol + dioxygen  (intracellular)
   Genes: PSPPH_2917

5. R06891, EC 1.1.1.-
   H(+) + NADH(2-) + 4'-hydroxyacetophenone <=> 4-(1-hydroxyethyl)phenol + NAD(+)  (intracellular)
   Genes: PSPPH_1743 or PSPPH_2419 or PSPPH_2725 or PSPPH_3703 or PSPPH_3985 or PSPPH_4061

6. R06890, EC 1.14.13.-
   H2O + NADP(+) + 4-(1-hydroxyethyl)phenol <=> H(+) + dioxygen + NADPH + 4-ethylphenol  (intracellular)
   Genes: PSPPH_2166

7. R09102, EC 1.14.-.-
   Bis(4-hydroxyphenyl)methane <=> Bis(4-hydroxyphenyl)methanol  (intracellular)
   Genes: PSPPH_2917

8. R09104, EC 1.14.-.-
   4,4'-Dihydroxybenzophenone <=> 4-Hydroxyphenyl-4-hydroxybenzoate  (intracellular)
   Genes: PSPPH_2917

9. R09105, EC 3.1.1.-
   H(+) + 4-hydroxybenzoate + hydroquinone <=> 4-Hydroxyphenyl-4-hydroxybenzoate + H2O  (intracellular)
   Genes: PSPPH_0378 or PSPPH_1478 or PSPPH_3647

Subsystem: Bisphenol degradation